One subsystem of EMBL GEMs Belliella pelovolcani DSM 46698, a genome-scale metabolic model of Belliella pelovolcani DSM 46698: 25 reactions and 23 genes.
The model file names no subsystems; reactions are grouped by the subsystem or pathway that their identifiers have in BiGG, VMH, KEGG or MetaCyc, so a group may be only a fragment of its pathway.

1. Acetylornithine deacetylase, EC 3.5.1.16
   N2-Acetyl-L-ornithine + H2O -> Acetate + Ornithine  (cytosol)

2. Ornithine carbamoyltransferase, EC 2.1.3.3
   Carbamoyl phosphate + Ornithine <-> L-Citrulline + H+ + Phosphate  (cytosol)
   Genes: WP_076502033.1

3. Argininosuccinate synthase, EC 6.3.4.5
   L-Aspartate + ATP + L-Citrulline -> AMP + N(omega)-(L-Arginino)succinate + H+ + Diphosphate  (cytosol)
   Genes: WP_076502038.1

4. Argininosuccinate lyase, EC 4.3.2.1
   N(omega)-(L-Arginino)succinate <-> L-Arginine + Fumarate  (cytosol)
   Genes: WP_076502028.1

5. Arginine decarboxylase, EC 4.1.1.19
   L-Arginine + H+ -> Agmatine + CO2  (cytosol)
   Genes: WP_076502439.1

6. Agmatinase, EC 3.5.3.11
   Agmatine + H2O -> Putrescine + Urea  (cytosol)
   Genes: WP_076503038.1

7. Putrescine Transaminase, EC 2.6.1.82
   2-Oxoglutarate + Putrescine -> 4-Aminobutanal + L-Glutamate  (cytosol)
   Genes: WP_076502053.1

8. Aminobutyraldehyde dehydrogenase, EC 1.2.1.3
   4-Aminobutanal + H2O + NAD+ -> 4-Aminobutanoate + 2 H+ + NADH  (cytosol)
   Genes: WP_076502599.1 or WP_076502730.1

9. 4-aminobutyrate transaminase, EC 2.6.1.19
   4-Aminobutanoate + 2-Oxoglutarate -> L-Glutamate + Succinic semialdehyde  (cytosol)
   Genes: WP_076502562.1

10. N-acetylglutamate synthase, EC 2.3.1.1
   Acetyl-CoA + L-Glutamate -> N-Acetyl-L-glutamate + CoA + H+  (cytosol)
   Genes: WP_076502564.1

11. Acetylglutamate kinase, EC 2.7.2.8
   N-Acetyl-L-glutamate + ATP -> N-Acetyl-L-glutamyl 5-phosphate + ADP  (cytosol)
   Genes: WP_076502031.1 or WP_076502561.1

12. N-acetyl-g-glutamyl-phosphate reductase, EC 1.2.1.38
   N-Acetyl-L-glutamate 5-semialdehyde + NADP+ + Phosphate <-> N-Acetyl-L-glutamyl 5-phosphate + H+ + NADPH  (cytosol)
   Genes: WP_076502036.1 or WP_076502563.1

13. Acetylornithine transaminase, EC 2.6.1.11
   N2-Acetyl-L-ornithine + 2-Oxoglutarate <-> N-Acetyl-L-glutamate 5-semialdehyde + L-Glutamate  (cytosol)
   Genes: WP_076502035.1 or WP_076502053.1 or WP_076502562.1

14. Glutamate 5-kinase, EC 2.7.2.11
   ATP + L-Glutamate -> ADP + L-Glutamate 5-phosphate  (cytosol)
   Genes: WP_076499231.1

15. Glutamate-5-semialdehyde dehydrogenase, EC 1.2.1.41
   L-Glutamate 5-phosphate + H+ + NADPH -> L-Glutamate 5-semialdehyde + NADP+ + Phosphate  (cytosol)
   Genes: WP_076499230.1

16. L-glutamate 5-semialdehyde dehydratase (spontaneous)
   L-Glutamate 5-semialdehyde -> 1-Pyrroline-5-carboxylate + H+ + H2O  (cytosol)
   Genes: none (spontaneous)

17. 1-pyrroline-5-carboxylate dehydrogenase, EC 1.5.1.12
   1-Pyrroline-5-carboxylate + 2 H2O + NAD+ -> L-Glutamate + H+ + NADH  (cytosol)
   Genes: WP_076499449.1 or WP_076500234.1

18. Pyrroline-5-carboxylate reductase, EC 1.5.1.2
   1-Pyrroline-5-carboxylate + 2 H+ + NADPH -> NADP+ + L-Proline  (cytosol)
   Genes: WP_076499150.1

19. Proline dehydrogenase, EC 1.5.99.8
   FAD + L-Proline -> 1-Pyrroline-5-carboxylate + FADH2 + H+  (cytosol)
   Genes: WP_076499449.1

20. Pyrroline-5-carboxylate reductase(nadh), EC 1.5.99.8
   1-Pyrroline-5-carboxylate + 2 H+ + NADH -> NAD+ + L-Proline  (cytosol)
   Genes: WP_076499150.1

21. Glutamate 5 semialdehyde dehydrogenase, EC 1.2.1.41
   L-Glutamate 5-phosphate + H+ + NADH -> L-Glutamate 5-semialdehyde + NAD+ + Phosphate  (cytosol)
   Genes: WP_076499230.1

22. Succinate-semialdehyde dehydrogenase (NAD), EC 1.2.1.24
   H2O + NAD+ + Succinic semialdehyde -> 2 H+ + NADH + Succinate  (cytosol)
   Genes: WP_076502730.1

23. Succinate-semialdehyde dehydrogenase (NADP), EC 1.2.1.79
   H2O + NADP+ + Succinic semialdehyde -> 2 H+ + NADPH + Succinate  (cytosol)
   Genes: WP_076502730.1

24. Ornithine transaminase, EC 2.6.1.13
   2-Oxoglutarate + Ornithine -> L-Glutamate + L-Glutamate 5-semialdehyde  (cytosol)
   Genes: WP_076500463.1 or WP_076502035.1 or WP_076502053.1

25. Carbamoyl-phosphate synthase (glutamine-hydrolysing), EC 6.3.5.5
   2 ATP + L-Glutamine + H2O + Bicarbonate -> 2 ADP + Carbamoyl phosphate + L-Glutamate + 2 H+ + Phosphate  (cytosol)
   Genes: WP_076497751.1 or WP_076501193.1 or (WP_076497751.1 and WP_076501193.1)

Genes: WP_076502562.1, WP_076502599.1, WP_076502730.1, WP_076502031.1, WP_076502561.1, WP_076502564.1, WP_076502035.1, WP_076502053.1, WP_076503038.1, WP_076502036.1, WP_076502563.1, WP_076502439.1, WP_076502028.1, WP_076502038.1, WP_076497751.1, WP_076501193.1, WP_076499230.1, WP_076499231.1, WP_076502033.1, WP_076500463.1, WP_076499449.1, WP_076500234.1, WP_076499150.1

Subsystem: Arginine and proline metabolism